MapMan bin: RNA processing > organelle machinery > pre-mRNA splicing > mitochondrial RNA splicing > splicing factor (CFM9)
Species: Pisum sativum
Database: MapMan bin assignment (PLAZA 5.0)
Identifier: 16.11.4.2.7
Parent bin: RNA processing > organelle machinery > pre-mRNA splicing > mitochondrial RNA splicing

Genes assigned to this bin (1):
- Psat1g053800
